EMBL GEMs Pedobacter glucosidilyticus DSM 23534: Central Metabolism
Organism: Pedobacter glucosidilyticus DSM 23534
4 reactions and 8 genes.
The model file names no subsystems; reactions are grouped by the subsystem or pathway that their identifiers have in BiGG, VMH, KEGG or MetaCyc, so a group may be only a fragment of its pathway.

1. Fumarate reductase / succinate dehydrogenase (irreversible) (periplasmic, membrane potential dissipating) (FRD2rpp)
   Menaquinone 8 [cytosol] + Succinate [cytosol] + 2 H+ [periplasm] -> Fumarate [cytosol] + 2 H+ [cytosol] + Menaquinol 8 [cytosol]
   Genes: WP_026902872.1 and WP_026902873.1 and WP_036691675.1

2. Glycerol-3-phosphate dehydrogenase (FAD) (G3PD), EC 1.1.99.5
   FAD + Glycerol 3-phosphate -> Dihydroxyacetone phosphate + FADH2  (cytosol)
   Genes: WP_051291366.1

3. Isobutyryl-CoA mutase (IBTMr), EC 5.4.99.13
   Butanoyl-CoA <-> Isobutyryl-CoA  (cytosol)
   Genes: WP_026902698.1 and WP_026903930.1

4. Inositol 2-dehydrogenase (INS2D), EC 1.1.1.18
   Myo-Inositol + NAD+ -> H+ + NADH + 2-Inosose  (cytosol)
   Genes: WP_026903005.1 or WP_036691779.1

Genes: WP_026902872.1, WP_026902873.1, WP_036691675.1, WP_051291366.1, WP_026902698.1, WP_026903930.1, WP_026903005.1, WP_036691779.1